Organism: Corynebacterium testudinoris. Proteins placed by automatic annotation (unreviewed entries).

Sub-pathway: 7,8-dihydroneopterin triphosphate from GTP
Step 1 of 1: GTP cyclohydrolase I (EC 3.5.4.16). Genes: folE (CTEST_11695, A0A0G3H8N2)
  GTP + H2O = 7,8-dihydroneopterin 3'-triphosphate + formate + H(+) [RHEA:17473]

Pathway: 7,8-dihydroneopterin triphosphate biosynthesis (cofactor biosynthesis) in Corynebacterium testudinoris.
